Galactose metabolism in Runella defluvii

Class: Carbohydrate metabolism. Proteins placed by automatic annotation (unreviewed entries).

Member: UDP-glucose 4-epimerase (EC 5.1.3.2). Genes: FHS57_001501 (A0A7W5ZKJ1)
  UDP-alpha-D-glucose = UDP-alpha-D-galactose [RHEA:22168]
